Organism: Cardamine hirsuta
Source: MapMan bin assignment (PLAZA 5.0)

Genes assigned to this bin (1):
- CARHR087610

MapMan bin: Solute transport > carrier-mediated transport > MFS superfamily > OCT family > nicotinate transporter (NiaP)
Identifier: 24.2.2.3.1
Parent bin: Solute transport > carrier-mediated transport > MFS superfamily > OCT family
